Histidine biosynthesis in Aliiroseovarius crassostreae S044

Genome GCF_025137635.1 (Alphaproteobacteria); 9 of 11 orthologous groups present.

- PrsA, Phosphoribosylpyrophosphate synthetase (COG0462; EC 2.7.6.1): K3J57_RS02595 (WP_055188444.1, 337 aa)
- HisG, ATP phosphoribosyltransferase (COG0040; EC 2.4.2.17): K3J57_RS02240 (WP_259786185.1, 232 aa)
- HisI2, Phosphoribosyl-ATP pyrophosphohydrolase (COG0140; EC 3.6.1.31): K3J57_RS09740 (WP_259795615.1, 103 aa)
- HisI1, Phosphoribosyl-AMP cyclohydrolase (COG0139; EC 3.5.4.19): K3J57_RS06780 (WP_173487115.1, 119 aa)
- HisA, Phosphoribosylformimino-5-aminoimidazole carboxamide ribonucleotide (ProFAR) isomerase (COG0106; EC 5.3.1.16): K3J57_RS09725 (WP_055190500.1, 241 aa), K3J57_RS11075 (WP_259795876.1, 247 aa)
- HisF, Imidazole glycerol-phosphate, synthase subunit (COG0107; EC 4.3.2.10): K3J57_RS09735 (WP_259774081.1, 265 aa)
- HisH, Imidazole glycerol-phosphate synthase, glutamine amidotransferase subunit (COG0118; EC 4.3.2.10): K3J57_RS09715 (WP_259775584.1, 212 aa)
- HisB2, Imidazole glycerol-phosphate dehydratase (COG0131; EC 4.2.1.19): K3J57_RS09705 (WP_055190498.1, 195 aa)
- HisD, Histidinol dehydrogenase (COG0141; EC 1.1.1.23): K3J57_RS09880 (WP_259795632.1, 433 aa)
Not found in this genome: HisB1/GmhB (COG0241), HIS2 (COG1387)
